# A6K3U8
Organism: Rattus norvegicus (translated from human by orthology)
Identifier: A6K3U8

Regulation collected from pathway and interaction resources:
1. Signalling regulators without a cited paper, each activates A6K3U8: Mapk1, Mapk3, Plcg1, Plcg2 [Wang]
2. A0A0G2JSI8 regulates transcription of A6K3U8 [HTRIdb; PMID 20610535]